A KEGG organism pathway
Organism: Candidatus Puniceispirillum marinum (Prokaryotes > Bacteria > Alphaproteobacteria > Puniceispirillum)
Projected from a reference pathway through KEGG orthologs, so not all of it need apply to this organism.
Only part of this genome's gene assignments is listed here.

## Reactions
* 3-Hydroxyanthranilate => Cinnavalininate. 2 3-Hydroxyanthranilate + 4 Oxygen <=> Cinnavalininate + 2 Superoxide + 2 Hydrogen peroxide + 2 H+ (R02670, EC 1.11.1.21). Catalysed by catalase-peroxidase: SAR116_1570.
* Indole-3-acetaldehyde => Indole-3-acetate. Indole-3-acetaldehyde + NAD+ + H2O <=> Indole-3-acetate + NADH + H+ (R02678, EC 1.2.1.3). Catalysed by aldehyde dehydrogenase (NAD+): SAR116_0754, SAR116_1715, SAR116_2169.
* (Indol-3-yl)acetamide => Indole-3-acetate. (Indol-3-yl)acetamide + H2O <=> Indole-3-acetate + Ammonia (R03096, EC 3.5.1.4). Catalysed by amidase: SAR116_1728.
* 2-Oxoadipate => Glutaryl-CoA. 2-Oxoadipate + CoA + NAD+ <=> Glutaryl-CoA + CO2 + NADH + H+ (R01933, EC 1.2.1.-). Catalysed by dihydrolipoyl dehydrogenase: SAR116_0208, SAR116_1836; 2-oxoglutarate dehydrogenase E2 component (dihydrolipoamide succinyltransferase): SAR116_1835.
* Glutaryl-CoA => Crotonoyl-CoA. Glutaryl-CoA + Electron-transferring flavoprotein <=> Crotonoyl-CoA + Reduced electron-transferring flavoprotein + CO2 (R02488, EC 1.3.8.6). Catalysed by glutaryl-CoA dehydrogenase: SAR116_1981.
* Crotonoyl-CoA => (S)-3-Hydroxybutanoyl-CoA. (S)-3-Hydroxybutanoyl-CoA <=> Crotonoyl-CoA + H2O (R03026, EC 4.2.1.17). Catalysed by 3-hydroxyacyl-CoA dehydrogenase / enoyl-CoA hydratase / 3-hydroxybutyryl-CoA epimerase: SAR116_0556.
* (S)-3-Hydroxybutanoyl-CoA => Acetoacetyl-CoA. (S)-3-Hydroxybutanoyl-CoA + NAD+ <=> Acetoacetyl-CoA + NADH + H+ (R01975, EC 1.1.1.35). Catalysed by 3-hydroxyacyl-CoA dehydrogenase / enoyl-CoA hydratase / 3-hydroxybutyryl-CoA epimerase: SAR116_0556.
* Acetoacetyl-CoA => Acetyl-CoA. 2 Acetyl-CoA <=> CoA + Acetoacetyl-CoA (R00238, EC 2.3.1.9). Catalysed by acetyl-CoA C-acetyltransferase: SAR116_0063.
* 5-Hydroxyindoleacetaldehyde => 5-Hydroxyindoleacetate. 5-Hydroxyindoleacetaldehyde + NAD+ + H2O <=> 5-Hydroxyindoleacetate + H+ + NADH (R04903, EC 1.2.1.3). Catalysed by aldehyde dehydrogenase (NAD+): SAR116_0754, SAR116_1715, SAR116_2169.

Name of this pathway: Tryptophan metabolism - Candidatus Puniceispirillum marinum
KEGG pathway apb00380
Class: Metabolism > Amino acid metabolism
